Predicted complex COA3-IL12RB1-LYPLA2-TCP11L1 and others
Organism: Homo sapiens
Complex Portal accession: CPX-13134

Components:
1. LYPLA2 (Acyl-protein thioesterase 2, UniProt O95372)
2. IL12RB1 (Interleukin-12 receptor subunit beta-1, UniProt P42701)
3. TUBB1 (Tubulin beta-1 chain, UniProt Q9H4B7)
4. TCP11L1 (T-complex protein 11-like protein 1, UniProt Q9NUJ3)
5. COA3 (Cytochrome c oxidase assembly factor 3 homolog, mitochondrial, UniProt Q9Y2R0)

hu.MAP: huMAP3_10547.1
Evidence: machine learning method evidence used in automatic assertion (ECO:0008004)